A KEGG organism pathway
Organism: Muntiacus reevesi (Reeves' muntjac) (Eukaryotes > Animals > Mammals > Artiodactyla)
Derived from the reference map by orthology, which does not show that the pathway is active here.

[Interactions and regulation (reference wiring, genes placed by orthology)]
Tetrahydrobiopterin is linked to NOS3 (relation type not given).
NOS3 activates Nitric oxide.
Heparan sulfate/Chondroitin sulfate/Hyaluronate binds GPC1/SDC1/SDC4.
GPC1/SDC1/SDC4 indirectly activates the complex of NOS3 + CAV1/CAV2/CAV3 + CALM3 group (CALM3, CALM2, CALML6, CALML4, CALM1, 136145676 [CALM], 136158488 [CALM], 136160686 [CALM]) + HSP90AA1/HSP90AB1/HSP90B1.
Calcium cation indirectly activates NOS3.
KEAP1 dissociates from NFE2L2.
NFE2L2 induces expression of HMOX1, GSTP1/136168871 [GSTP], NQO1, SQSTM1, TXN2/TXN, NOS3, NPPC, ASS1, THBD and PLAT.
PECAM1 indirectly activates PIK3CD group (PIK3CD, PIK3CB, PIK3CA, PIK3R1, PIK3R3, PIK3R2).
PIK3CD group indirectly activates AKT1/AKT2/AKT3 and ITGA2B/ITGAV/ITGB3.
AKT1/AKT2/AKT3 activates NOS3 by phosphorylation.
ITGA2B/ITGAV/ITGB3 activates SRC.
SRC activates PTK2 by phosphorylation.
PTK2 indirectly activates AKT1/AKT2/AKT3.
PTK2 activates ARHGEF2.
ARHGEF2 activates RHOA.
RHOA activates ACTG1/ACTB.
The complex of CDH5 + KDR + CTNNB1 indirectly activates PRKAA1/PRKAA2 and PIK3CD group.
MAP2K5 activates MAPK7 by phosphorylation.
MAPK7 activates NFE2L2 by phosphorylation.
MEF2A/MEF2C induces expression of KLF2.
KLF2 induces expression of HMOX1, GSTP1/136168871 [GSTP], NQO1, SQSTM1, TXN2/TXN, NOS3, NPPC, ASS1, THBD and PLAT.
KLF2 binds NFKB1/RELA.
NFKB1/RELA induces expression of MMP2, CTSL/136176601 [CTSL], 136149255 [CCL2], VCAM1, 136155719 [ICAM1]/136166450 [ICAM1], SELE, TNF, IL1A/IL1B, IFNG, PDGFA/PDGFB, EDN1 and VEGFA.
NFE2L2 indirectly activates DUSP1.
DUSP1 inhibits MAPK10/MAPK9/MAPK8 and MAPK13 group (MAPK13, MAPK14, MAPK11, MAPK12) by phosphorylation.
MAPK13 group activates FOS/JUN by phosphorylation.
FOS/JUN induces expression of MMP2, CTSL/136176601 [CTSL], 136149255 [CCL2], VCAM1, 136155719 [ICAM1]/136166450 [ICAM1], SELE, TNF, IL1A/IL1B, IFNG, PDGFA/PDGFB, EDN1 and VEGFA.
MAPK10/MAPK9/MAPK8 activates FOS/JUN by phosphorylation.
The complex of CDH5 + PECAM1 + KDR indirectly activates ITGAV/ITGB3.
ITGAV/ITGB3 indirectly activates NFKB1/RELA.
TNFRSF1A indirectly activates MAP3K7 and MAP3K5.
MAP3K7 activates IKBKG/CHUK/IKBKB by phosphorylation.
IKBKG/CHUK/IKBKB indirectly activates NFKB1/RELA.
MAP3K5 activates MAP2K4/MAP2K7 and MAP2K4/MAP2K6 by phosphorylation.
MAP2K4/MAP2K6 activates MAPK13 group by phosphorylation.
MAP2K4/MAP2K7 activates MAPK10/MAPK9/MAPK8 by phosphorylation.
IL1R1/IL1R2 indirectly activates MAP3K7 and MAP3K5.
TP53 binds SUMO3/136148585 [SUMO].
BMP4 activates BMPR2 group (BMPR2, ACVR2A, ACVR2B, ACVR1, BMPR1A, BMPR1B).
BMPR2 group indirectly activates the complex of NOX1 + CYBA + NCF1 + NCF2 + RAC1/RAC2/RAC3.
The complex of NOX1 + CYBA + NCF1 + NCF2 + RAC1/RAC2/RAC3 indirectly activates Superoxide.
Peroxynitrite indirectly activates PRKCZ.
PRKCZ inhibits MAPK7 by phosphorylation.
PRKCZ binds PIAS4.
The complex of PIAS4 + PRKCZ activates the complex of TP53 + SUMO3/136148585 [SUMO].
TP53 indirectly inhibits BCL2.

[Genes]
NQO1 (136161128): NAD(P)H dehydrogenase (quinone) [K00355; EC 1.6.5.2]
HMOX1 (136170469): heme oxygenase 1 [K00510; EC 1.14.14.18]
PIK3CD (136168397): phosphatidylinositol-4,5-bisphosphate 3-kinase catalytic subunit alpha/beta/delta [K00922; EC 2.7.1.153]
PIK3CB (136173277): phosphatidylinositol-4,5-bisphosphate 3-kinase catalytic subunit alpha/beta/delta [K00922; EC 2.7.1.153]
PIK3CA (136173768): phosphatidylinositol-4,5-bisphosphate 3-kinase catalytic subunit alpha/beta/delta [K00922; EC 2.7.1.153]
PLAT (136176442): tissue plasminogen activator [K01343; EC 3.4.21.68]
136176601: procathepsin L [K01365; EC 3.4.22.15]
CTSL (136176624): (RefSeq) procathepsin L [K01365; EC 3.4.22.15]
MMP2 (136160988): matrix metalloproteinase-2 (gelatinase A) [K01398; EC 3.4.24.24]
ASS1 (136163697): (RefSeq) argininosuccinate synthase [K01940; EC 6.3.4.5]
CTNNB1 (136166600): catenin beta 1 [K02105]
BCL2 (136166516): apoptosis regulator Bcl-2 [K02161]
136145676: calmodulin-1-like [K02183]
136158488: calmodulin-like [K02183]
136160686: calmodulin-1-like [K02183]
CALM3 (136161478): (RefSeq) calmodulin-3 [K02183]
CALM2 (136164408): (RefSeq) calmodulin-2 isoform X1 [K02183]
CALML6 (136169377): (RefSeq) LOW QUALITY PROTEIN: calmodulin-like protein 6 [K02183]
CALML4 (136171819): (RefSeq) calmodulin-like protein 4 [K02183]
CALM1 (136172483): (RefSeq) calmodulin-1 isoform X1 [K02183]
NFKB1 (136148014): nuclear factor NF-kappa-B p105 subunit [K02580]
PIK3R1 (136146704): phosphoinositide-3-kinase regulatory subunit alpha/beta/delta [K02649]
PIK3R3 (136152603): phosphoinositide-3-kinase regulatory subunit alpha/beta/delta [K02649]
PIK3R2 (136155561): phosphoinositide-3-kinase regulatory subunit alpha/beta/delta [K02649]
TNF (136151437): tumor necrosis factor superfamily, member 2 [K03156]
TNFRSF1A (136173123): tumor necrosis factor receptor superfamily member 1A [K03158]
TXN2 (136170718): thioredoxin [K03671]
TXN (136176555): thioredoxin [K03671]
THBD (136159288): thrombomodulin [K03907]
HSP90AA1 (136147087): (RefSeq) heat shock protein HSP 90-alpha [K04079]
HSP90AB1 (136151054): (RefSeq) heat shock protein HSP 90-beta [K04079]
PDGFA (136160241): platelet-derived growth factor subunit A [K04359]
FOS (136172015): proto-oncogene protein c-fos [K04379]
IL1A (136164347): interleukin 1 alpha [K04383]
IL1R1 (136164554): interleukin 1 receptor type I [K04386]
IL1R2 (136164559): interleukin 1 receptor type II [K04387]
RAC1 (136160297): (RefSeq) ras-related C3 botulinum toxin substrate 1 isoform X1 [K04392]
MAP3K5 (136165208): mitogen-activated protein kinase kinase kinase 5 [K04426; EC 2.7.11.25]
MAP3K7 (136150660): mitogen-activated protein kinase kinase kinase 7 [K04427; EC 2.7.11.25]
MAP2K4 (136148887): mitogen-activated protein kinase kinase 4 [K04430; EC 2.7.12.2]
MAP2K7 (136155778): mitogen-activated protein kinase kinase 7 [K04431; EC 2.7.12.2]
MAP2K6 (136150052): mitogen-activated protein kinase kinase 6 [K04433; EC 2.7.12.2]
MAPK10 (136152807): mitogen-activated protein kinase 8/9/10 (c-Jun N-terminal kinase) [K04440; EC 2.7.11.24]
MAPK9 (136155485): mitogen-activated protein kinase 8/9/10 (c-Jun N-terminal kinase) [K04440; EC 2.7.11.24]
MAPK8 (136159918): mitogen-activated protein kinase 8/9/10 (c-Jun N-terminal kinase) [K04440; EC 2.7.11.24]
MAPK13 (136151288): p38 MAP kinase [K04441; EC 2.7.11.24]
MAPK14 (136151773): p38 MAP kinase [K04441; EC 2.7.11.24]
MAPK11 (136160594): p38 MAP kinase [K04441; EC 2.7.11.24]
MAPK12 (136175484): p38 MAP kinase [K04441; EC 2.7.11.24]
JUN (136151139): transcription factor AP-1 [K04448]
TP53 (136149830): tumor protein p53 [K04451]
MEF2C (136159501): MADS-box transcription enhancer factor 2C [K04454]
AKT1 (136147120): RAC serine/threonine-protein kinase [K04456; EC 2.7.11.1]
AKT2 (136161334): RAC serine/threonine-protein kinase [K04456; EC 2.7.11.1]
AKT3 (136168320): RAC serine/threonine-protein kinase [K04456; EC 2.7.11.1]
MAP2K5 (136171816): mitogen-activated protein kinase kinase 5 [K04463; EC 2.7.12.2]
MAPK7 (136150256): mitogen-activated protein kinase 7 [K04464; EC 2.7.11.24]
CHUK (136160045): inhibitor of nuclear factor kappa-B kinase subunit alpha [K04467; EC 2.7.11.10]
RHOA (136166831): (RefSeq) transforming protein RhoA [K04513]
IL1B (136162876): interleukin 1 beta [K04519]
BMP4 (136171949): bone morphogenetic protein 4 [K04662]
ACVR2A (136165292): activin receptor type-2A [K04670; EC 2.7.11.30]
BMPR2 (136164988): bone morphogenetic protein receptor type-2 [K04671; EC 2.7.11.30]
BMPR1A (136159914): bone morphogenetic protein receptor type-1A [K04673; EC 2.7.11.30]
ACVR1 (136165318): activin receptor type-1 [K04675; EC 2.7.11.30]
IFNG (136166154): interferon gamma [K04687]
RELA (136169741): transcription factor p65 [K04735]
TRPV4 (136145938): transient receptor potential cation channel subfamily V member 4 [K04973]
KDR (136152684): kinase insert domain protein receptor [K05098; EC 2.7.10.1]
VEGFA (136151172): vascular endothelial growth factor A [K05448]
NFE2L2 (136165413): nuclear factor erythroid 2-related factor 2 [K05638]
ACTG1 (136149337): (RefSeq) actin, cytoplasmic 2 [K05692]
ACTB (136160283): (RefSeq) actin, cytoplasmic 1 [K05692]
SRC (136159577): tyrosine-protein kinase Src [K05704; EC 2.7.10.2]
PTK2 (136144691): focal adhesion kinase 1 [K05725; EC 2.7.10.2]
SDC1 (136162736): syndecan 1 [K06257]
CAV1 (136171191): caveolin 1 [K06278]
PECAM1 (136149220): platelet/endothelial cell adhesion molecule [K06471]
ITGA2B (136149446): (RefSeq) integrin alpha-IIb [K06476]
ITGAV (136165452): (RefSeq) integrin alpha-V isoform X1 [K06487]
136155719: intercellular adhesion molecule 1 [K06490]
136166450: LOW QUALITY PROTEIN: intercellular adhesion molecule 1-like [K06490]
ITGB3 (136149124): (RefSeq) integrin beta-3 [K06493]
SELE (136169016): selectin, endothelial cell [K06494]
VCAM1 (136148413): vascular cell adhesion molecule 1 [K06527]
CDH5 (136161034): cadherin 5, type 2, VE-cadherin [K06533]
PRKAA1 (136146518): 5'-AMP-activated protein kinase, catalytic alpha subunit [K07198; EC 2.7.11.31]
PRKAA2 (136151160): 5'-AMP-activated protein kinase, catalytic alpha subunit [K07198; EC 2.7.11.31]
IKBKB (136176458): inhibitor of nuclear factor kappa-B kinase subunit beta [K07209; EC 2.7.11.10]
IKBKG (136154009): inhibitor of nuclear factor kappa-B kinase subunit gamma [K07210]
RAC2 (136159400): Ras-related C3 botulinum toxin substrate 2 [K07860]
RAC3 (136150285): Ras-related C3 botulinum toxin substrate 3 [K07861]
NOX1 (136153614): NADPH oxidase 1 [K08008]
CYBA (136158648): cytochrome b-245, alpha polypeptide [K08009]
NCF2 (136169193): neutrophil cytosolic factor 2 [K08010]
NCF1 (136160741): neutrophil cytosolic factor 1 [K08011]
GPC1 (136155452): (RefSeq) glypican-1 isoform X1 [K08107]
MEF2A (136146876): MADS-box transcription enhancer factor 2A [K09260]
HSP90B1 (136169850): heat shock protein 90kDa beta [K09487]
KEAP1 (136155731): kelch-like protein 19 [K10456]
136148585: small ubiquitin-related modifier 2-like [K12160]
SUMO3 (136173487): small ubiquitin-related modifier 3 [K12160]
NPPC (136163168): natriuretic peptide C [K12336]
ARHGEF2 (136144422): Rho guanine nucleotide exchange factor 2 [K12791]
CAV2 (136170739): caveolin 2 [K12958]
CAV3 (136166659): caveolin 3 [K12959]
NOS3 (136170875): nitric-oxide synthase, endothelial [K13242; EC 1.14.13.39]
BMPR1B (136147856): bone morphogenetic protein receptor type-1B [K13578; EC 2.7.11.30]
ACVR2B (136166575): activin receptor type-2B [K13596; EC 2.7.11.30]
SQSTM1 (136155490): (RefSeq) sequestosome-1 isoform X1 [K14381]
136149255: C-C motif chemokine 2 [K14624]
PIAS4 (136155858): E3 SUMO-protein ligase PIAS4 [K16065; EC 2.3.2.27]
SDC4 (136159636): syndecan 4 [K16338]
EDN1 (136151419): endothelin-1 [K16366]
PDGFB (136174196): platelet-derived growth factor subunit B [K17386]
KLF2 (136155607): krueppel-like factor 2 [K17845]
PRKCZ (136168451): atypical protein kinase C zeta type [K18952; EC 2.7.11.13]
DUSP1 (136146585): dual specificity protein phosphatase 1 [K21278; EC 3.1.3.16, 3.1.3.48]
GSTP1 (136168870): glutathione S-transferase P [K23790; EC 2.5.1.18]
136168871: glutathione S-transferase P [K23790; EC 2.5.1.18]

Name of this pathway: Fluid shear stress and atherosclerosis - Muntiacus reevesi (Reeves' muntjac)
KEGG pathway mree05418
Class: Human Diseases > Cardiovascular disease
